Organism: Lacticaseibacillus pantheris DSM 15945 = JCM 12539 = NBRC 106106. Proteins placed by automatic annotation (unreviewed entries).

Sub-pathway: UMP from uracil
Step 1 of 1: uracil phosphoribosyltransferase (EC 2.4.2.9). Genes: upp (FC50_GL000803, A0A0R1U525)
  UMP + diphosphate = 5-phospho-alpha-D-ribose 1-diphosphate + uracil [RHEA:13017]

Sub-pathway: UMP from uridine
Step 1 of 1: uridine/cytidine kinase (EC 2.7.1.48). Genes: udk (FC50_GL000506, A0A0R1U5V8)
  cytidine + ATP = CMP + ADP + H(+) [RHEA:24674]
  uridine + ATP = UMP + ADP + H(+) [RHEA:16825]

Pathway: UMP biosynthesis via salvage pathway (pyrimidine metabolism) in Lacticaseibacillus pantheris DSM 15945 = JCM 12539 = NBRC 106106.
